RNA processing > mRNA silencing > transacting siRNA pathway > DRB4-DRB7.1 dsRNA-binding regulator complex
Pisum sativum, MapMan bin assignment (PLAZA 5.0)

Identifier: 16.9.1.4
Parent bin: RNA processing > mRNA silencing > transacting siRNA pathway
Child terms with annotated genes: RNA processing > mRNA silencing > transacting siRNA pathway > DRB4-DRB7.1 dsRNA-binding regulator complex > component DRB4 (1); RNA processing > mRNA silencing > transacting siRNA pathway > DRB4-DRB7.1 dsRNA-binding regulator complex > component DRB7 (1)

RNA processing > mRNA silencing > transacting siRNA pathway > DRB4-DRB7.1 dsRNA-binding regulator complex > component DRB4 (1):
Psat1g094760

RNA processing > mRNA silencing > transacting siRNA pathway > DRB4-DRB7.1 dsRNA-binding regulator complex > component DRB7 (1):
- Psat4g034160
